EMBL GEMs Pseudarthrobacter chlorophenolicus A6: Cysteine Metabolism
Organism: Pseudarthrobacter chlorophenolicus A6
9 reactions and 13 genes.
The model file names no subsystems; reactions are grouped by the subsystem or pathway that their identifiers have in BiGG, VMH, KEGG or MetaCyc, so a group may be only a fragment of its pathway.

reaction | equation | compartment | EC | gene rule | PMID
Alanyl aminopeptidase (cys-gly) | Cys-Gly + H2O -> L-Cysteine + Glycine | cytosol | 3.4.13.18 | WP_015936815.1 or WP_043793978.1 | -
Sulfate adenyltransferase | ATP + GTP + H2O + Sulfate -> Adenosine 5'-phosphosulfate + GDP + Phosphate + Diphosphate | cytosol | 2.7.7.4 | WP_015937856.1 or (WP_015937978.1 and WP_095205669.1) | -
Adenylyl-sulfate kinase | Adenosine 5'-phosphosulfate + ATP -> ADP + H+ + 3'-Phosphoadenylyl sulfate | cytosol | 2.7.1.25 | WP_015938105.1 or (WP_015937978.1 and WP_095205669.1) | -
Phosphoadenylyl-sulfate reductase (thioredoxin) | 3'-Phosphoadenylyl sulfate + Reduced thioredoxin -> 2 H+ + Adenosine 3',5'-bisphosphate + Sulfite + Oxidized thioredoxin | cytosol | 1.8.4.8 | WP_015939073.1 or WP_043794724.1 or WP_085931232.1 | -
3',5'-bisphosphate nucleotidase | H2O + Adenosine 3',5'-bisphosphate -> AMP + Phosphate | cytosol | 3.1.3.7 | - | -
Serine O-acetyltransferase | Acetyl-CoA + L-Serine <-> O-Acetyl-L-serine + Coenzyme A | cytosol | 2.3.1.30 | WP_043793992.1 | -
Cysteine synthase | O-Acetyl-L-serine + Hydrogen sulfide -> Acetate + L-Cysteine + H+ | cytosol | 2.5.1.65 | WP_015937380.1 or WP_015937548.1 | -
O-acetyl-L-serine sulfhydrylase | O-Acetyl-L-serine + Thiosulfate -> Acetate + S-Sulfo-L-cysteine | cytosol | 2.5.1.47 | WP_015938145.1 | -
S-sulfo-L-cysteine sulfite lyase | 2 Reduced glutathione + S-Sulfo-L-cysteine -> L-Cysteine + Oxidized glutathione + H+ + Sulfite | cytosol | - | - | -

Genes: WP_015938105.1, WP_015937978.1, WP_095205669.1, WP_015936815.1, WP_043793978.1, WP_015937380.1, WP_015937548.1, WP_015939073.1, WP_043794724.1, WP_085931232.1, WP_015937856.1, WP_043793992.1, WP_015938145.1